EMBL GEMs Sphingobium cloacae NBRC 102517: Central Metabolism
Organism: Sphingobium cloacae NBRC 102517
3 reactions and 6 genes.
The model file names no subsystems; reactions are grouped by the subsystem or pathway that their identifiers have in BiGG, VMH, KEGG or MetaCyc, so a group may be only a fragment of its pathway.

1. Glycerol-3-phosphate dehydrogenase (FAD) (G3PD), EC 1.1.99.5
   FAD + Glycerol 3-phosphate -> Dihydroxyacetone phosphate + FADH2  (cytosol)
   Genes: WP_066517599.1

2. 3-oxoacid CoA-transferase (Succinyl-CoA: acetoacetate) (OCOAT1), EC 2.8.3.5
   Acetoacetate + Succinyl-CoA -> Acetoacetyl-CoA + Succinate  (cytosol)
   Genes: WP_066520532.1 or WP_066521087.1 or (WP_066520532.1 and WP_066520535.1) or (WP_066520532.1 and WP_066521087.1) or (WP_066521087.1 and WP_066521110.1)

3. Pyruvate,phosphate dikinase. (PPDK), EC 2.7.9.1
   ATP + Phosphate + Pyruvate -> AMP + H+ + Phosphoenolpyruvate + Diphosphate  (cytosol)
   Genes: WP_066519094.1

Genes: WP_066517599.1, WP_066520532.1, WP_066521087.1, WP_066520535.1, WP_066521110.1, WP_066519094.1